Phosphatidylethanolamine biosynthesis in Sulfitobacter marinus

Class: Phospholipid metabolism. Proteins placed by automatic annotation (unreviewed entries).

Sub-pathway: phosphatidylethanolamine from CDP-diacylglycerol
Step 2 of 2: phosphatidylserine decarboxylase (EC 4.1.1.65). Genes: psd (SAMN04488040_2965, A0A1I6UZA6)
  a 1,2-diacyl-sn-glycero-3-phospho-L-serine + H(+) = a 1,2-diacyl-sn-glycero-3-phosphoethanolamine + CO2 [RHEA:20828]
